UDP-D-xylose biosynthesis

Organism: Ficus carica
Source: Plant Reactome R-FCR-1119563

Inferred computationally, by protein orthology, from the curated rice pathway; names of forms and residue numbers follow that pathway's proteins.

Part of: Carbohydrate metabolism

Steps:

Step 1: UDP-glucuronate decarboxylase
Reaction: UDP-GlcA => UDP-Xyl + CO2
Location: cytosol
Enzyme or catalyst: FCD_00015489, UDP-glucuronate decarboxylase activity (EC 4.1.1.35)
Where:
  UDP-GlcA = UDP-alpha-D-glucuronate(3-)
  UDP-Xyl = UDP-alpha-D-xylose(2-)

Participating genes (1): FCD_00015489